EMBL GEMs Streptomyces kebangsaanensis SUK12: Folate Metabolism
Organism: Streptomyces kebangsaanensis SUK12
13 reactions and 14 genes.
The model file names no subsystems; reactions are grouped by the subsystem or pathway that their identifiers have in BiGG, VMH, KEGG or MetaCyc, so a group may be only a fragment of its pathway.

1. Glycolaldehyde dehydrogenase (GCALDD), EC 1.2.1.21
   Glycolaldehyde + H2O + NAD+ → Glycolate + 2 H+ + NADH  (cytosol)
   Genes: WP_073945656.1 or WP_073947034.1 or WP_073952692.1

2. 2-amino-4-hydroxy-6-hydroxymethyldihydropteridine diphosphokinase (HPPK)
   ATP + 2 Amino 4 hydroxy 6 hydroxymethyl 7 8 dihydropteridine → AMP + H+ + 2 Amino 4 hydroxy 6 hydroxymethyl 7 8 dihydropteridine diphosphate  (cytosol)
   Genes: WP_073947009.1

3. Dihydropteroate synthase (FOLD3), EC 2.5.1.15
   4-Aminobenzoate + 2 Amino 4 hydroxy 6 hydroxymethyl 7 8 dihydropteridine diphosphate → Dihydropteroate + Diphosphate  (cytosol)
   Genes: WP_073947006.1 or WP_073947259.1

4. Aminomethyltransferase (FOMETRi), EC 2.1.2.10
   5-Formyltetrahydrofolate + H+ → H2O + 5,10-Methenyltetrahydrofolate  (cytosol)
   Genes: WP_073947711.1 or WP_079189141.1

5. Methenyltetrahydrofolate cyclohydrolase (MTHFC), EC 3.5.4.9
   H2O + 5,10-Methenyltetrahydrofolate ⇌ 10-Formyltetrahydrofolate + H+  (cytosol)
   Genes: WP_073949220.1

6. Formyltetrahydrofolate deformylase (FTHFD), EC 3.5.1.10
   10-Formyltetrahydrofolate + H2O → Formate + H+ + 5,6,7,8-Tetrahydrofolate  (cytosol)
   Genes: WP_073946122.1 or WP_073947548.1

7. Glycine Cleavage System (GLYCL), EC 2.1.2.10
   Glycine + NAD+ + 5,6,7,8-Tetrahydrofolate → CO2 + 5,10-Methylenetetrahydrofolate + NADH + Ammonium  (cytosol)
   Genes: WP_073947710.1

8. Methylenetetrahydrofolate dehydrogenase (NADP) (MTHFD), EC 1.5.1.5
   5,10-Methylenetetrahydrofolate + NADP+ ⇌ 5,10-Methenyltetrahydrofolate + NADPH  (cytosol)
   Genes: WP_073949220.1

9. Tetrahydrofolate aminomethyltransferase (THFAT), EC 2.1.2.10
   H2O + 5,10-Methenyltetrahydrofolate → 5-Formyltetrahydrofolate + H+  (cytosol)
   Genes: WP_073949235.1

10. 5 formethyltetrahydrofolate cyclo ligase (FTHFCL), EC 6.3.3.2
   5-Formyltetrahydrofolate + ATP → ADP + 5,10-Methenyltetrahydrofolate + Phosphate  (cytosol)
   Genes: WP_079189141.1

11. Methylenetetrahydrofolate dehydrogenase  NAD (MTHFD2i), EC 1.5.1.15
   5,10-Methylenetetrahydrofolate + NAD+ → 5,10-Methenyltetrahydrofolate + NADH  (cytosol)
   Genes: WP_073949220.1

12. 5,10-methylenetetrahydrofolate reductase (NADH) (MTHFR2), EC 1.5.1.20
   2 H+ + 5,10-Methylenetetrahydrofolate + NADH → 5-Methyltetrahydrofolate + NAD+  (cytosol)
   Genes: WP_073952557.1

13. 5 10 methylenetetrahydrofolatereductase  NADPH (MTHFR3), EC 1.5.1.20
   2 H+ + 5,10-Methylenetetrahydrofolate + NADPH → 5-Methyltetrahydrofolate + NADP+  (cytosol)
   Genes: WP_073952557.1